Multi-process regulation > calcium-dependent signalling > calcium sensor (CML)
Amborella trichopoda, MapMan bin assignment (PLAZA 5.0)

Identifier: 27.7.2
Parent bin: Multi-process regulation > calcium-dependent signalling

Genes assigned to this bin (34):
ATR0068G038 ATR0100G064 ATR0197G015 ATR0349G001 ATR0349G002 ATR0349G003 ATR0564G224 ATR0564G478 ATR0584G185 ATR0598G216 ATR0603G005 ATR0605G202 ATR0621G004 ATR0661G213 ATR0665G653 ATR0675G001 ATR0681G294 ATR0684G088 ATR0697G240 ATR0721G118 ATR0730G007 ATR0751G041 ATR0757G043 ATR0776G091 ATR0807G211
ATR0810G171 ATR0820G163 ATR0824G241 ATR0829G062 ATR0829G175 ATR1096G116 ATR1102G007 ATR1127G073 ATR1145G044
